# Propanoate metabolism - Cellulosilyticum lentocellum
KEGG pathway cle00640
Organism: Cellulosilyticum lentocellum (Prokaryotes > Bacteria > Clostridia > Cellulosilyticum)
Projected from a reference pathway through KEGG orthologs, so not all of it need apply to this organism.
Class: Metabolism > Carbohydrate metabolism

## Reactions
  Propanoyl-CoA => 2-Oxobutanoate. 2 Oxidized ferredoxin + 2-Oxobutanoate + CoA <=> 2 Reduced ferredoxin + Propanoyl-CoA + CO2 + 2 H+ (R01199, EC 1.2.7.1). Catalysed by pyruvate ferredoxin oxidoreductase alpha subunit: Clole_4160; pyruvate ferredoxin oxidoreductase beta subunit: Clole_4159; pyruvate ferredoxin oxidoreductase delta subunit: Clole_4161; pyruvate ferredoxin oxidoreductase gamma subunit: Clole_4162.
  Propanoyl phosphate <=> Propanoyl-CoA. Propanoyl-CoA + Orthophosphate <=> Propanoyl phosphate + CoA (R00921, EC 2.3.1.8). Catalysed by phosphate acetyltransferase: Clole_2316.
  2-Oxobutanoate <=> Propanoyl-CoA. 2-Oxobutanoate + CoA <=> Propanoyl-CoA + Formate (R06987, EC 2.3.1.54). Catalysed by formate C-acetyltransferase: Clole_0907, Clole_2255, Clole_1081.
  Propanoate <=> Propanoyl phosphate. ATP + Propanoate <=> ADP + Propanoyl phosphate (R01353, EC 2.7.2.1). Catalysed by acetate kinase: Clole_2315.
  beta-Alanine <=> 3-Oxopropanoate. beta-Alanine + 2-Oxoglutarate <=> 3-Oxopropanoate + L-Glutamate (R00908, EC 2.6.1.120). Catalysed by beta-alanine---2-oxoglutarate transaminase: Clole_0538.
  Acetyl-CoA => Malonyl-CoA. ATP + Acetyl-CoA + HCO3- <=> ADP + Orthophosphate + Malonyl-CoA (R00742, EC 6.4.1.2). Catalysed by acetyl-CoA carboxylase, biotin carboxylase subunit: Clole_3047; acetyl-CoA carboxylase carboxyl transferase subunit alpha: Clole_3045; acetyl-CoA carboxylase carboxyl transferase subunit beta: Clole_3046; acetyl-CoA carboxylase biotin carboxyl carrier protein: Clole_3049.
  2-Hydroxybutanoic acid <=> 2-Oxobutanoate. 2-Hydroxybutanoic acid + NAD+ <=> 2-Oxobutanoate + NADH + H+ (R01000, EC 1.1.1.27). Catalysed by L-lactate dehydrogenase: Clole_1690.
  Glycerone phosphate => Methylglyoxal. Glycerone phosphate <=> Methylglyoxal + Orthophosphate (R01016, EC 4.2.3.3). Catalysed by methylglyoxal synthase: Clole_2102, Clole_2256.
  Methylglyoxal => Hydroxyacetone. Methylglyoxal + NADH + H+ <=> Hydroxyacetone + NAD+ (R10718, EC 1.1.1.-). Catalysed by methylglyoxal reductase: Clole_1539.
